EMBL GEMs Clostridium cavendishii DSM 21758: Methionine Metabolism
Organism: Clostridium cavendishii DSM 21758
20 reactions and 16 genes.
The model file names no subsystems; reactions are grouped by the subsystem or pathway that their identifiers have in BiGG, VMH, KEGG or MetaCyc, so a group may be only a fragment of its pathway.

reaction | equation | compartment | EC | gene rule | PMID
HSERTA: Homoserine O trans acetylase | Acetyl-CoA + L-Homoserine <-> CoA + O Acetyl L homoserine | cytosol | 2.3.1.31 | WP_072986254.1 | -
AHSERL2: O acetylhomoserine  thiol  lyase | Hydrogen sulfide + O Acetyl L homoserine -> Acetate + H+ + L-Homocysteine | cytosol | 2.5.1.49 | WP_072985612.1 or WP_072986254.1 | -
CYSTS: Cystathionine beta synthase | L-Homocysteine + L-Serine -> L-Cystathionine + H2O | cytosol | 4.2.1.22 | WP_072988834.1 | -
CYSTGL: Cystathionine g lyase | L-Cystathionine + H2O -> 2-Oxobutanoate + L-Cysteine + Ammonium | cytosol | 4.4.1.1 | WP_072988830.1 | -
SHSL1: O-succinylhomoserine lyase (L-cysteine) | L-Cysteine + O-Succinyl-L-homoserine -> L-Cystathionine + H+ + Succinate | cytosol | 2.5.1.48 | WP_072986254.1 | -
CYSTL: Cystathionine b-lyase | L-Cystathionine + H2O -> L-Homocysteine + Ammonium + Pyruvate | cytosol | 4.4.1.8 | WP_072991856.1 | -
METS: Methionine synthase | 5-Methyltetrahydrofolate + L-Homocysteine -> H+ + L-Methionine + 5,6,7,8-Tetrahydrofolate | cytosol | 2.1.1.13 | WP_072984188.1 | -
METAT: Methionine adenosyltransferase | ATP + H2O + L-Methionine -> S-Adenosyl-L-methionine + Phosphate + Diphosphate | cytosol | 2.5.1.6 | WP_072986033.1 | -
CYTOM: Cytosine 5 methyltransferase | S-Adenosyl-L-methionine + Cytosine <-> S-Adenosyl-L-homocysteine + H+ + 5-Methylcytosine | cytosol | 2.1.1.37 | - | -
AHCYSNS: S-adenosylhomocysteine nucleosidase | S-Adenosyl-L-homocysteine + H2O -> Adenine + S-Ribosyl-L-homocysteine | cytosol | 3.2.2.9 | WP_072984612.1 or WP_072992138.1 | -
RHCCE: S-ribosylhomocysteine cleavage enzyme | S-Ribosyl-L-homocysteine -> 4,5-dihydroxy-2,3-pentanedione + L-Homocysteine | cytosol | 4.4.1.21 | WP_072988837.1 | -
DHPTDCs2: 4,5-dihydroxy-2,3-pentanedione cyclization (spontaneous) | 4,5-dihydroxy-2,3-pentanedione -> (2R,4S)-2-methyl-2,4-dihydroxydihydrofuran-3-one | cytosol | - | none (spontaneous) | -
MTHTHFSs: (2R,4S)-2-methyl-2,3,3,4-tetrahydroxytetrahydrofuran synthesis (spontaneous) | H2O + (2R,4S)-2-methyl-2,4-dihydroxydihydrofuran-3-one -> (2R,4S)-2-methyl-2,3,3,4-tetrahydroxytetrahydrofuran | cytosol | - | none (spontaneous) | -
METS_1: METS | 5-Methyltetrahydrofolate + L-Homocysteine -> L-Methionine + 5,6,7,8-Tetrahydrofolate | cytosol | 2.1.1.13 | WP_072984188.1 | -
METOX1s: Methionine oxidation (spontaneous) | Hydrogen peroxide + L-Methionine -> H2O + L-Methionine Sulfoxide | cytosol | - | none (spontaneous) | -
METSOXR1: L-methionine-S-oxide reductase | L-Methionine Sulfoxide + Reduced thioredoxin -> H2O + L-Methionine + Oxidized thioredoxin | cytosol | 1.8.4.14 | WP_072984529.1 or WP_072988027.1 or (WP_072984529.1 and WP_072985224.1) or (WP_072984529.1 and WP_072986697.1) or (WP_072984529.1 and WP_072988065.1) | -
METOX2s: Methionine oxidation 2 (spontaneous) | Hydrogen peroxide + L-Methionine -> H2O + L-methionine-R-sulfoxide | cytosol | - | none (spontaneous) | -
METSOXR2: L-methionine-R-sulfoxide reductase | L-methionine-R-sulfoxide + Reduced thioredoxin -> H2O + L-Methionine + Oxidized thioredoxin | cytosol | 1.8.4.14 | WP_072988027.1 | -
HSST: Homoserine O-succinyltransferase | L-Homoserine + Succinyl-CoA -> CoA + O-Succinyl-L-homoserine | cytosol | 2.3.1.46 | WP_072984962.1 | -
SHSL2r: O-succinylhomoserine lyase (H2S) | Hydrogen sulfide + O-Succinyl-L-homoserine -> H+ + L-Homocysteine + Succinate | cytosol | 2.5.1.48 | WP_072986254.1 | -